A KEGG organism pathway
Organism: Nocardiopsis sp. LDBS0036 (Prokaryotes > Bacteria > Actinomycetota > Nocardiopsis)
Projected from a reference pathway through KEGG orthologs, so not all of it need apply to this organism.
Only part of this genome's gene assignments is listed here.

Reactions:
- Penicillin => 6-Aminopenicillanate. Penicillin + H2O <=> Carboxylate + 6-Aminopenicillanate (R02170, EC 3.5.1.11). Catalysed by penicillin G amidase: UIS43_14885.
- Penicillin => Penicilloic acid. Penicillin + H2O <=> Penicilloic acid (R06363, EC 3.5.2.6). Catalysed by beta-lactamase class A: UIS43_05565, bla (UIS43_05575), bla (UIS43_05580).

This pathway is Penicillin and cephalosporin biosynthesis - Nocardiopsis sp. LDBS0036.
KEGG pathway nocb00311
Class: Metabolism > Biosynthesis of other secondary metabolites
